Organism: Leeuwenhoekiella polynyae. Proteins placed by automatic annotation (unreviewed entries).

Sub-pathway: L-threonine from L-aspartate
Step 1 of 5: aspartate kinase (EC 2.7.2.4). Genes: DSM02_2789 (A0A4Q0P165), DSM02_2741 (A0A4Q0P3M1)
  L-aspartate + ATP = 4-phospho-L-aspartate + ADP [RHEA:23776]
Step 1 of 5: aspartate kinase (EC 2.7.2.4); homoserine dehydrogenase (EC 1.1.1.3). Genes: DSM02_2139 (A0A4Q0P3Y3), DSM02_970 (A0A4Q0PFQ2)
  L-aspartate + ATP = 4-phospho-L-aspartate + ADP [RHEA:23776]
  L-homoserine + NAD(+) = L-aspartate 4-semialdehyde + NADH + H(+) [RHEA:15757]
  L-homoserine + NADP(+) = L-aspartate 4-semialdehyde + NADPH + H(+) [RHEA:15761]
Step 2 of 5: aspartate-semialdehyde dehydrogenase (EC 1.2.1.11). Genes: asd (DSM02_1592, A0A4Q0P9G0)
  L-aspartate 4-semialdehyde + phosphate + NADP(+) = 4-phospho-L-aspartate + NADPH + H(+) [RHEA:24284]
Step 4 of 5: homoserine kinase (EC 2.7.1.39). Genes: thrB (DSM02_2140, A0A4Q0P4L0)
  L-homoserine + ATP = O-phospho-L-homoserine + ADP + H(+) [RHEA:13985]
Step 5 of 5: threonine synthase (EC 4.2.3.1). Genes: DSM02_2141 (A0A4Q0P5H4)
  O-phospho-L-homoserine + H2O = L-threonine + phosphate [RHEA:10840]

Pathway: L-threonine biosynthesis (amino-acid biosynthesis) in Leeuwenhoekiella polynyae.
